Amino acid metabolism > biosynthesis > glutamate family > glutamate-derived amino acids > gamma-aminobutyrate (GABA) > glutamate decarboxylase
Malus domestica, MapMan bin assignment (PLAZA 5.0)

Identifier: 4.1.1.1.3.1
Parent bin: Amino acid metabolism > biosynthesis > glutamate family > glutamate-derived amino acids > gamma-aminobutyrate (GABA)

Genes assigned to this bin (5):
MD06G1235500 MD09G1276300 MD09G1277000 MD14G1242700 MD16G1010800
